Pseudomonas sp. BNK-6

Carbohydrate-active enzymes of this genome, by CAZy family (locus or protein name [GenBank protein]).
Taxonomy ID: 3376143
Lineage: cellular organisms; Bacteria; Pseudomonadati; Pseudomonadota; Gammaproteobacteria; Pseudomonadales; Pseudomonadaceae; Pseudomonas; unclassified Pseudomonas
Glycoside Hydrolases (GH) in 34 proteins; GlycosylTransferases (GT) in 48 proteins; Polysaccharide Lyases (PL) in 2 proteins; Carbohydrate Esterases (CE) in 4 proteins; Auxiliary Activitys (AA) in 5 proteins; Carbohydrate-Binding Modules (CBM) in 18 proteins

GH3
  ACMGGD_20090 (NagZ) [XPB43393.1]
  ACMGGD_17100 (BglX) [XPB42821.1]
GH13
  ACMGGD_26410 (TreS) [XPB44556.1]
  ACMGGD_03435 (TreC) [XPB46076.1]
  ACMGGD_26415 [XPB44557.1]
  ACMGGD_26355 [XPB44547.1]
GH17
  ACMGGD_18830 [XPB43157.1]
GH17+GT2
  ACMGGD_15785 [XPB48395.1]
GH18
  ACMGGD_16385 [XPB42690.1]
GH18+CBM12
  ACMGGD_20765 [XPB43507.1]
GH19
  ACMGGD_16475 [XPB42708.1]
  ACMGGD_27765 [XPB44802.1]
  ACMGGD_16260 [XPB42666.1]
GH23
  ACMGGD_15335 (MltF) [XPB48308.1]
  ACMGGD_20010 [XPB43379.1]
  ACMGGD_00650 [XPB45554.1]
GH23+CBM50+CBM50
  ACMGGD_24340 [XPB44169.1]
GH32
  ACMGGD_24655 [XPB44231.1]
GH33
  ACMGGD_29705 [XPB45174.1]
GH50
  ACMGGD_16740 [XPB42756.1]
GH73
  ACMGGD_18380 (FlgJ) [XPB43068.1]
GH77
  ACMGGD_26350 (MalQ) [XPB44546.1]
GH102
  ACMGGD_07640 [XPB46863.1]
GH103
  ACMGGD_05960 (MltB) [XPB46545.1]
  ACMGGD_05925 [XPB46538.1]
GH166+CE21
  ACMGGD_25255 [XPB44345.1]
GH186
  ACMGGD_12025 [XPB47698.1]
  ACMGGD_15580 [XPB48356.1]
GHnc
  ACMGGD_29005 [XPB45042.1]
GT2
  ACMGGD_18435 [XPB43079.1]
  ACMGGD_22810 [XPB43883.1]
  ACMGGD_15120 (Alg8) [XPB48265.1]
  ACMGGD_12030 (MdoH) [XPB47699.1]
  ACMGGD_25655 (ArnC) [XPB44417.1]
  ACMGGD_00770 [XPB45577.1]
  ACMGGD_12335 [XPB48495.1]
  ACMGGD_25860 [XPB44453.1]
  ACMGGD_25865 [XPB44454.1]
  ACMGGD_12605 [XPB47803.1]
  ACMGGD_20455 [XPB43459.1]
GT2+GTnc
  ACMGGD_18395 [XPB43071.1]
GT4
  ACMGGD_12550 [XPB47792.1]
  ACMGGD_00780 [XPB45579.1]
  ACMGGD_14710 [XPB48190.1]
  ACMGGD_12600 [XPB47802.1]
  ACMGGD_25280 (PelF) [XPB44350.1]
  ACMGGD_12580 [XPB47798.1]
  ACMGGD_00790 [XPB45581.1]
  ACMGGD_00785 [XPB45580.1]
  ACMGGD_25850 [XPB44451.1]
GT4+GT2
  ACMGGD_20465 (fragment) [XPB43461.1]
GT5
  ACMGGD_26340 (GlgA) [XPB44544.1]
GT9
  ACMGGD_12545 (WaaC) [XPB47791.1]
  ACMGGD_12540 (WaaF) [XPB47790.1]
GT19
  ACMGGD_15920 (LpxB) [XPB48421.1]
GT28
  ACMGGD_04080 (MurG) [XPB46197.1]
GT30
  ACMGGD_12665 (WaaA) [XPB47814.1]
GT35
  ACMGGD_11905 [XPB47676.1]
GT51
  ACMGGD_07945 (MtgA) [XPB46923.1]
  ACMGGD_12185 [XPB48493.1]
  ACMGGD_05005 (MrcB) [XPB46363.1]
GT83
  ACMGGD_25670 (ArnT) [XPB44420.1]
  ACMGGD_01595 (ArnT) [XPB45729.1]
GT84+GH189+GH94
  ACMGGD_30735 [XPB45369.1]
GT104
  ACMGGD_00545 (EarP) [XPB45533.1]
GT119
  ACMGGD_04085 (FtsW) [XPB46198.1]
  ACMGGD_05965 (RodA) [XPB48464.1]
GT121
  ACMGGD_12615 [XPB47805.1]
  ACMGGD_25855 [XPB44452.1]
GTnc
  ACMGGD_24580 [XPB44216.1]
  ACMGGD_18455 (PseG) [XPB43083.1]
  ACMGGD_06130 (fragment) [XPB46578.1]
  ACMGGD_20460 [XPB43460.1]
  ACMGGD_28440 [XPB44934.1]
PL5
  ACMGGD_15090 [XPB48262.1]
PL7
  ACMGGD_07580 [XPB46851.1]
CE4
  ACMGGD_01115 (PuuE) [XPB45642.1]
CE9
  ACMGGD_15365 (NagA) [XPB48313.1]
CE11
  ACMGGD_04050 (LpxC) [XPB46191.1]
AA10
  ACMGGD_20760 [XPB43506.1]
AA10+CBM73
  ACMGGD_29380 (GbpA) [XPB45110.1]
  ACMGGD_29385 (GbpA) [XPB45111.1]
  ACMGGD_29375 (GbpA) [XPB45109.1]
  ACMGGD_29370 (GbpA) [XPB45108.1]
CBM32+CBM5
  ACMGGD_05745 [XPB46504.1]
CBM32+CBM5+CBM5
  ACMGGD_05750 [XPB46505.1]
CBM48+GH13
  ACMGGD_26345 (TreZ) [XPB44545.1]
  ACMGGD_26405 (GlgB) [XPB44555.1]
  ACMGGD_26365 (GlgX) [XPB44549.1]
CBM50
  ACMGGD_16005 [XPB42616.1]
  ACMGGD_12800 [XPB47839.1]
  ACMGGD_11435 (LysM) [XPB47587.1]
  ACMGGD_25155 [XPB44327.1]
CBM92
  ACMGGD_21785 [XPB43694.1]